Streptomycin biosynthesis in unclassified Christensenellaceae-Catabacteriaceae (metagenomic species pangenome msp_1172)
Subsystem of Gut microbiome atlas model msp_1172, a genome-scale metabolic model of unclassified Christensenellaceae-Catabacteriaceae (metagenomic species pangenome msp_1172). It holds 5 reactions.
The model file names no subsystems; reactions are grouped by the subsystem or pathway that their identifiers have in BiGG, VMH, KEGG or MetaCyc, so a group may be only a fragment of its pathway.

1. ATP:D-glucose 6-phosphotransferase (rxn00216), EC 2.7.1.1, 2.7.1.2
   ATP + D-Glucose -> ADP + D-glucose-6-phosphate  (cytosol)

2. myo-Inositol:NAD+ 2-oxidoreductase (rxn00879), EC 1.1.1.18
   NADH + H+ + 2-Inosose -> NAD + L-Inositol  (cytosol)

3. 1D-myo-Inositol 3-phosphate phosphahydrolase (rxn00883), EC 3.1.3.25
   H2O + Inositol 3-phosphate -> Phosphate + H+ + L-Inositol  (cytosol)

4. dTTP:alpha-D-glucose-1-phosphate thymidylyltransferase (rxn01675), EC 2.7.7.24, 2.7.7.33
   Glucose-1-phosphate + TTP <-> PPi + dTDPglucose  (cytosol)

5. dTDP-6-deoxy-L-mannose:NADP+ 4-oxidoreductase (rxn02003), EC 1.1.1.133
   NADPH + H+ + dTDP-4-oxo-L-rhamnose -> NADP + dTDP-rhamnose  (cytosol)